Lipid metabolism > lipid droplet-associated activities > peroxygenase (CALEOSIN/CLO/PXG)
Oropetium thomaeum, MapMan bin assignment (PLAZA 5.0)

Identifier: 5.9.3
Parent bin: Lipid metabolism > lipid droplet-associated activities

Genes assigned to this bin (8):
Ot_Chr1_gn31461, Ot_Chr2_g15991, Ot_Chr2_g15993, Ot_Chr2_gn32468, Ot_Chr2_gn33335, Ot_Chr4_g00540, Ot_Chr4_gn35179, Ot_Chr6_g12086
